Organism: Arabidopsis thaliana

Inferred computationally, by protein orthology, from the curated rice pathway; names of forms and residue numbers follow that pathway's proteins.

Steps (the source gives no order):

(1) Expression of ARF1
Outputs: Homologues of ARF1
Takes place in: nucleoplasm
Where:
  Homologues of ARF1 = any of ARF12, ARF13, ARF21, ARF22, ARF14, ARF20, ARF15

(2) Expression of MKK4
Outputs: Homologues of MKK4
Takes place in: nucleoplasm
Where:
  Homologues of MKK4 = any of MKK5, MKK4

(3) Expression of MKK5
Outputs: Homologues of MKK5
Takes place in: mitochondrial matrix
Where:
  Homologues of MKK5 = any of MKK5, MKK4

(4) Expression of MPK3
Outputs: MPK3
Takes place in: nucleoplasm

(5) Expression of MPK6
Outputs: Homologues of MPK6
Takes place in: nucleoplasm
Activators (+): IAA
Where:
  Homologues of MPK6 = any of MPK6, MPK10
  IAA = indole-3-acetic acid

Genes (12): ARF12, ARF13, ARF14, ARF15, ARF20, ARF21, ARF22, MKK4, MKK5, MPK10, MPK3, MPK6

Name of the pathway: Root elongation
Plant Reactome R-ATH-9675508

Parent pathway: Root structure development